Alanine, aspartate and glutamate metabolism in Blochmannia floridanus
Subsystem of Path2Models BMID000000140346, a genome-scale metabolic model of Blochmannia floridanus. It holds 14 reactions and 12 genes.
The model assigns no subsystems; reactions are grouped by the KEGG pathway of their KEGG reaction, so a group may be only a fragment of its pathway. Arrows are two-way because the pipeline did not curate directions.

1. N6-(1,2-dicarboxyethyl)AMP AMP-lyase (fumarate-forming), EC 4.3.2.2
   AMP + fumarate(2-) ⇌ N(6)-(1,2-dicarboxylatoethyl)-AMP(4-)  (intracellular)
   Genes: Bfl393 or MetaCyc_GHF7_393_MONOMER

2. IMP:L-aspartate ligase (GDP-forming), EC 6.3.4.4
   H(+) + IMP(2-) + L-aspartate(1-) + GTP ⇌ 2 H(+) + GDP(2-) + N(6)-(1,2-dicarboxylatoethyl)-AMP(4-) + phosphate  (intracellular)
   Genes: Bfl083 or MetaCyc_GHF7_83_MONOMER

3. hydrogen-carbonate:L-glutamine amido-ligase (ADP-forming, carbamate-phosphorylating), EC 6.3.5.5
   H2O + 2 ATP + L-glutamine zwitterion + bicarbonate ⇌ 2 H(+) + carbamoyl phosphate(2-) + 2 ADP + L-glutamate + phosphate  (intracellular)
   Genes: Bfl122 or Bfl123 or MetaCyc_GHF7_122_MONOMER or MetaCyc_GHF7_123_MONOMER

4. L-Aspartate:2-oxoglutarate aminotransferase, EC 2.6.1.1
   oxaloacetate + L-glutamate ⇌ 2-oxoglutarate + L-aspartate(1-)  (intracellular)
   Genes: Bfl422

5. L-glutamate:NAD+ oxidoreductase (transaminating), EC 1.4.1.14
   H(+) + NADH(2-) + 2-oxoglutarate + L-glutamine zwitterion ⇌ NAD(+) + 2 L-glutamate  (intracellular)
   Genes: Bfl422

6. L-Glutamate:ammonia ligase (ADP-forming), EC 6.3.1.2
   H(+) + L-glutamine zwitterion + ADP + phosphate ⇌ NH4(+) + ATP + L-glutamate  (intracellular)
   Genes: Bfl618 or MetaCyc_GHF7_618_MONOMER

7. L-Glutamine amidohydrolase, EC 1.4.1.13, 1.4.7.1, 3.5.1.2, 3.5.1.38, 4.3.3.6, 6.3.5.4, 6.3.5.5
   H2O + L-glutamine zwitterion ⇌ NH4(+) + L-glutamate  (intracellular)
   Genes: Bfl618 or MetaCyc_GHF7_122_MONOMER or MetaCyc_GHF7_123_MONOMER

8. L-glutamine:D-fructose-6-phosphate isomerase (deaminating), EC 2.6.1.16
   L-glutamine zwitterion + beta-D-fructofuranose 6-phosphate(2-) ⇌ 2-ammonio-2-deoxy-D-glucopyranose 6-phosphate(1-) + L-glutamate  (intracellular)
   Genes: Bfl323

9. L-Glutamate:NADP+ oxidoreductase (transaminating), EC 1.4.1.13
   H(+) + 2-oxoglutarate + L-glutamine zwitterion + NADPH ⇌ NADP(+) + 2 L-glutamate  (intracellular)
   Genes: Bfl422

10. L-glutamate:NAD+ oxidoreductase (deaminating), EC 1.4.1.2, 1.4.1.3, 1.4.1.4
   H2O + NAD(+) + L-glutamate ⇌ H(+) + NADH(2-) + NH4(+) + 2-oxoglutarate  (intracellular)
   Genes: Bfl422

11. L-Glutamate:NADP+ oxidoreductase (deaminating), EC 1.4.1.13, 1.4.1.2, 1.4.1.3, 1.4.1.4
   H2O + NADP(+) + L-glutamate ⇌ H(+) + NH4(+) + 2-oxoglutarate + NADPH  (intracellular)
   Genes: Bfl422

12. L-Alanine:2-oxoglutarate aminotransferase, EC 2.6.1.2
   pyruvate + L-glutamate ⇌ 2-oxoglutarate + L-alanine zwitterion  (intracellular)
   Genes: Bfl422

13. L-Citrulline:L-aspartate ligase (AMP-forming), EC 6.3.4.5
   H(+) + diphosphate(3-) + AMP + (N(omega)-L-arginino)succinate(1-) ⇌ L-citrulline zwitterion + ATP + L-aspartate(1-)  (intracellular)

14. 2-(Nomega-L-arginino)succinate arginine-lyase (fumarate-forming), EC 4.3.2.1
   L-argininium(1+) + fumarate(2-) ⇌ (N(omega)-L-arginino)succinate(1-)  (intracellular)

Genes: Bfl393, MetaCyc_GHF7_393_MONOMER, Bfl083, MetaCyc_GHF7_83_MONOMER, Bfl122, Bfl123, MetaCyc_GHF7_122_MONOMER, MetaCyc_GHF7_123_MONOMER, Bfl422, Bfl618, MetaCyc_GHF7_618_MONOMER, Bfl323